A KEGG organism pathway
Organism: Obesumbacterium proteus (Prokaryotes > Bacteria > Enterobacteria > Obesumbacterium)
Projected from a reference pathway through KEGG orthologs, so not all of it need apply to this organism.

[Reactions]
3-Hydroxyanthranilate => Cinnavalininate. 2 3-Hydroxyanthranilate + 4 Oxygen <=> Cinnavalininate + 2 Superoxide + 2 Hydrogen peroxide + 2 H+ (R02670, EC 1.11.1.6). Catalysed by catalase: DSM2777_17865.
Indolepyruvate => Indole-3-acetaldehyde. Indolepyruvate <=> Indole-3-acetaldehyde + CO2 (R01974, EC 4.1.1.74). Catalysed by indolepyruvate decarboxylase: DSM2777_12635.
Indole-3-acetaldehyde => Indole-3-acetate. Indole-3-acetaldehyde + NAD+ + H2O <=> Indole-3-acetate + NADH + H+ (R02678, EC 1.2.1.3). Catalysed by aldehyde dehydrogenase (NAD+): DSM2777_00145.
2-Oxoadipate => Glutaryl-CoA. 2-Oxoadipate + CoA + NAD+ <=> Glutaryl-CoA + CO2 + NADH + H+ (R01933, EC 1.2.1.-). Catalysed by dihydrolipoyl dehydrogenase: DSM2777_03455, DSM2777_07365; 2-oxoglutarate dehydrogenase E2 component (dihydrolipoamide succinyltransferase): DSM2777_12145.
Crotonoyl-CoA => (S)-3-Hydroxybutanoyl-CoA. (S)-3-Hydroxybutanoyl-CoA <=> Crotonoyl-CoA + H2O (R03026, EC 4.2.1.17). Catalysed by enoyl-CoA hydratase: DSM2777_20460; 3-hydroxyacyl-CoA dehydrogenase / enoyl-CoA hydratase / 3-hydroxybutyryl-CoA epimerase: fadJ (DSM2777_18400); 3-hydroxyacyl-CoA dehydrogenase / enoyl-CoA hydratase / 3-hydroxybutyryl-CoA epimerase / enoyl-CoA isomerase: fadB (DSM2777_01870).
(S)-3-Hydroxybutanoyl-CoA => Acetoacetyl-CoA. (S)-3-Hydroxybutanoyl-CoA + NAD+ <=> Acetoacetyl-CoA + NADH + H+ (R01975, EC 1.1.1.35). Catalysed by 3-hydroxyacyl-CoA dehydrogenase / enoyl-CoA hydratase / 3-hydroxybutyryl-CoA epimerase: fadJ; 3-hydroxyacyl-CoA dehydrogenase / enoyl-CoA hydratase / 3-hydroxybutyryl-CoA epimerase / enoyl-CoA isomerase: fadB.
5-Hydroxyindoleacetaldehyde => 5-Hydroxyindoleacetate. 5-Hydroxyindoleacetaldehyde + NAD+ + H2O <=> 5-Hydroxyindoleacetate + H+ + NADH (R04903, EC 1.2.1.3). Catalysed by aldehyde dehydrogenase (NAD+): DSM2777_00145.

Name of this pathway: Tryptophan metabolism - Obesumbacterium proteus
KEGG pathway opo00380
Class: Metabolism > Amino acid metabolism
